Lipid A biosynthesis in Gloeomargaritales cyanobacterium VI4D9

Genome GCA_022206215.1 (Cyanobacteriota); 4 of 9 orthologous groups present.

- LpxA, Acyl-[acyl carrier protein]--UDP-N-acetylglucosamine O-acyltransferase (COG1043; EC 2.3.1.129): LQF76_06120 (WAS06453.1, 272 aa)
  a (3R)-hydroxyacyl-[ACP] + UDP-N-acetyl-alpha-D-glucosamine = a UDP-3-O-[(3R)-3-hydroxyacyl]-N-acetyl-alpha-D-glucosamine + holo-[ACP]
- LpxC, UDP-3-O-acyl-N-acetylglucosamine deacetylase (COG0774; EC 3.5.1.108): LQF76_13420 (WAS04997.1, 268 aa)
  a UDP-3-O-[(3R)-3-hydroxyacyl]-N-acetyl-alpha-D-glucosamine + H2O = a UDP-3-O-[(3R)-3-hydroxyacyl]-alpha-D-glucosamine + acetate
- LpxD, UDP-3-O-[3-hydroxymyristoyl] glucosamine N-acyltransferase (COG1044; EC 2.3.1.191): LQF76_11405 (WAS04621.1, 345 aa)
  a UDP-3-O-[(3R)-3-hydroxyacyl]-alpha-D-glucosamine + a (3R)-hydroxyacyl-[ACP] = a UDP-2-N,3-O-bis[(3R)-3-hydroxyacyl]-alpha-D-glucosamine + holo-[ACP] + H(+)
- LpxB, Lipid A disaccharide synthetase (COG0763; EC 2.4.1.182): LQF76_06115 (WAS06452.1, 379 aa), LQF76_12625 (WAS04846.1, 414 aa)
  a lipid X + a UDP-2-N,3-O-bis[(3R)-3-hydroxyacyl]-alpha-D-glucosamine = a lipid A disaccharide + UDP + H(+)
Not found in this genome: LpxK (COG1663), KdsA (COG2877), KdsB (COG1212), KdtA (COG1519), LpxP (COG1560)
